phosphate acquisition

Organism: Oryza nivara
Source: OnivaraCyc enzyme list, placed on PMN pathways by enzyme name (computationally predicted pathway/genome database)

Identifier: PWY-6348
Pathway class: Phosphorus Compound Metabolism
Evidence in the reference record: computational

Summary (from the reference record of this pathway):
General Background Plant growth and development requires macro and micronutrients, some of which are available only from external sources like the soil in which they grow. Phosphorous is one such essential macronutrient, it is usually absorbed and utilized by the plants in the form of phosphate (also known as inorganic phosphate, or Pi) [PMID 18713395]. Many soils are deficient in phosphate, leading to phosphate starvation for plants growing in them. Plants develop several strategies to overcome phosphate limitation, including morphological, biochemical and physiological responses to enhance the acquisition of this vital macronutrient. These combined responses enhance the chances of plants to survive the prospects of phosphate starvation. Due to continous leaching, ancient soils are known to become limited in the availability of phosphate. Once absorbed, the phosphate is utilized inside the cells at optimum cellular concentration for the various developmental and biochemical processes. Phosphate acquisition is a complicated process and has various modified routes. The phosphate homeostasis is maintained by acquisition, limited consumption and effective recycling, when the supply and demand is not equitable. The molecular basis for these strategies is being studied in a number of species [PMID 19168668]. The Gulf Ryegrass is an ideal model plant as it hyperaccumulates phosphate utilizing multiple acquisition and mobilization systems under varying phosphate regimes [PMID 1882180]. In some plants the chief enzymes that partcipate in the transport and recycling of phosphate are developmentally regulated [PMID 12021284]. About This Pathway The Purple Acid Phosphatases (PAP's) are said to play a role in phosphate salvaging when cells are depleted or starved of phosphate and under oxidative stress. Thus PAP's are crucial for the cellular metabolism and energy transduction processes. PAP's have also been isolated from mammalian and fungal sources, although the physiological function of these enzymes has yet to be established [PMID 10510276]. Genes encoding such enzymes are also present in some bacteria, including cyanobacteria, but their role is not clear. It has been suggested that they prevent damage caused by generated by invaded host cells (mycobacteria) or by the light-harvesting complex (cyanobacteria) [PMID 11024303]. However, the enzyme of Burkholderia cenocepacia J2315 is induced by lack of phosphate and excreted from the cell, suggesting it may be involved in phosphate acquisition [PMID 19376213]. The PAP enzymes may exist in two forms: the inactive purple form, where the redox-active iron is in the ferric state, and the active pink form, where the iron is reduced to the ferrous state.The PAP's are expressed in a tissue specific manner and often exist as isozymes [PMID 16244908, 15375722]. The isozymes exhibit variation in molecular structure, substrate specficity and localization. Some PAP's, such as alkaline peroxidase / purple acid phosphatase from Solanum lycopersicum, are multifunctional enzymes that have both a purple acid phosphatase and an alkaline peroxidase function. These enzymes are hypothesized to function in the production of reactive oxygen species (ROS) [PMID 12473124]. The phosphatase and oxygen radical-generating activities of PAP's are functionally independent, similar to those of mammalian PAP [PMID 11890682].

Reaction steps:
1. a phosphate monoester + H2O => an alcohol + phosphate (EC 3.1.3.2; ACID-PHOSPHATASE-RXN)
   enzyme: acid phosphatase / phosphotransferase, encoded by ONIVA01G33350, ONIVA06G06220, ONIVA06G03020, ONIVA05G16340, ONIVA02G10170, ONIVA05G06400, ONIVA05G06430, ONIVA05G06450, ONIVA05G06490, ONIVA05G06520, ONIVA05G06540, ONIVA05G06550, ONIVA05G06610, ONIVA05G06630, ONIVA05G06720, ONIVA12G02670, ONIVA12G02690, ONIVA11G16110, ONIVA10G01220, ONIVA04G09710, ONIVA01G18960, ONIVA08G26440, ONIVA04G01440, ONIVA01G14900, ONIVA08G09590, ONIVA03G25720, ONIVA03G25020, ONIVA07G26200, ONIVA03G17210, ONIVA03G10480, ONIVA03G07230, ONIVA03G07240, ONIVA07G11280, ONIVA01G06680, ONIVA06G26460, ONIVA01G37150, ONIVA06G22170
   enzyme: acid phosphatase, encoded by ONIVA01G24910

Genes (38): ONIVA01G33350, ONIVA06G06220, ONIVA06G03020, ONIVA05G16340, ONIVA02G10170, ONIVA05G06400, ONIVA05G06430, ONIVA05G06450, ONIVA05G06490, ONIVA05G06520, ONIVA05G06540, ONIVA05G06550, ONIVA05G06610, ONIVA05G06630, ONIVA05G06720, ONIVA12G02670, ONIVA12G02690, ONIVA11G16110, ONIVA01G24910, ONIVA10G01220, ONIVA04G09710, ONIVA01G18960, ONIVA08G26440, ONIVA04G01440, ONIVA01G14900, ONIVA08G09590, ONIVA03G25720, ONIVA03G25020, ONIVA07G26200, ONIVA03G17210, ONIVA03G10480, ONIVA03G07230, ONIVA03G07240, ONIVA07G11280, ONIVA01G06680, ONIVA06G26460, ONIVA01G37150, ONIVA06G22170
